Carbohydrate-active enzymes of one genome, by CAZy family (locus or protein name [GenBank protein]).
Glycoside Hydrolases (GH) in 28 proteins; GlycosylTransferases (GT) in 42 proteins; Carbohydrate Esterases (CE) in 5 proteins; Auxiliary Activitys (AA) in 2 proteins; Carbohydrate-Binding Modules (CBM) in 12 proteins

GH1 (1): DXT74_16065 [QOZ84460.1]
GH3 (3): DXT74_13085 [QOZ85798.1]; DXT74_07690 [QOZ82961.1]; DXT74_03270 [QOZ82167.1]
GH9 (1): DXT74_16570 [QOZ84554.1]
GH13 (1): DXT74_20585 (TreC) [QOZ85274.1]
GH15 (1): DXT74_02195 [QOZ85649.1]
GH16 (1): DXT74_11060 [QOZ83563.1]
GH20 (1): DXT74_18775 [QOZ84950.1]
GH23 (3): DXT74_05295 [QOZ85695.1]; DXT74_17015 [QOZ84636.1]; DXT74_04630 [QOZ82411.1]
GH23+CBM50+CBM50+CBM50 (1): DXT74_08530 [QOZ83108.1]
GH24 (1): DXT74_02145 [QOZ81965.1]
GH27+CBM13 (1): DXT74_15110 [QOZ84283.1]
GH39 (1): DXT74_02015 [QOZ81939.1]
GH73 (2): DXT74_16505 (FlgJ) [QOZ85838.1]; DXT74_10425 [QOZ83450.1]
GH84 (1): DXT74_18185 [QOZ84843.1]
GH102 (1): DXT74_07080 [QOZ82857.1]
GH103 (1): DXT74_18930 (MltB) [QOZ84981.1]
GHnc (2): DXT74_01470 [QOZ81844.1]; DXT74_21575 (MltG) [QOZ85902.1]
GT1 (2): DXT74_14525 [QOZ84185.1]; DXT74_13195 (fragment) [QOZ83934.1]
GT2 (8): DXT74_21070 [QOZ85363.1]; DXT74_16270 [QOZ84499.1]; DXT74_19255 (PgaC) [QOZ85877.1]; DXT74_14270 [QOZ85810.1]; DXT74_02035 [QOZ81943.1]; DXT74_03140 [QOZ82145.1]; DXT74_06525 [QOZ82756.1]; DXT74_05570 [QOZ82585.1]
GT4 (14): DXT74_22505 [QOZ85612.1]; DXT74_22515 [QOZ85614.1]; DXT74_22510 [QOZ85613.1]; DXT74_02010 [QOZ85647.1]; DXT74_05870 [QOZ82637.1]; DXT74_00055 [QOZ81595.1]; DXT74_06540 [QOZ82758.1]; DXT74_02020 [QOZ81940.1]; DXT74_06545 [QOZ82759.1]; DXT74_00045 [QOZ81593.1]; DXT74_05885 [QOZ82640.1]; DXT74_06135 [QOZ82685.1]; DXT74_00050 [QOZ81594.1]; DXT74_02005 [QOZ81938.1]
GT4+GT2+GT4 (1): DXT74_07475 (fragment) [QOZ85731.1]
GT9 (4): DXT74_03135 (WaaC) [QOZ85660.1]; DXT74_05865 (RfaQ) [QOZ85709.1]; DXT74_05875 [QOZ82638.1]; DXT74_12740 (WaaF) [QOZ83850.1]
GT19 (1): DXT74_17585 [QOZ84741.1]
GT28 (1): DXT74_01260 (MurG) [QOZ81807.1]
GT30 (1): DXT74_03130 [QOZ82144.1]
GT32 (1): DXT74_21795 [QOZ85496.1]
GT51 (3): DXT74_09300 (MtgA) [QOZ85757.1]; DXT74_15260 (PbpC) [QOZ84307.1]; DXT74_05935 [QOZ82649.1]
GT83 (1): DXT74_05585 [QOZ82588.1]
GT104 (1): DXT74_17705 (EarP) [QOZ84764.1]
GT119 (2): DXT74_01265 (FtsW) [QOZ81808.1]; DXT74_01345 [QOZ85638.1]
GTnc (1): DXT74_07435 (PseG) [QOZ82917.1]
CE4 (1): DXT74_01645 (PuuE) [QOZ81876.1]
CE4+GH153 (1): DXT74_19260 (PgaB) [QOZ85038.1]
CE9 (2): DXT74_15105 (NagA) [QOZ84282.1]; DXT74_04565 (NagA) [QOZ82400.1]
CE11 (1): DXT74_01225 [QOZ81801.1]
AA10+CBM12 (1): DXT74_04555 [QOZ82398.1]
CBM5+GH18 (2): DXT74_18500 [QOZ84898.1]; DXT74_00835 [QOZ81734.1]
CBM5+GH19 (1): DXT74_18590 [QOZ84914.1]
CBM12+GH18 (1): DXT74_16440 [QOZ84531.1]
CBM13 (1): DXT74_15270 [QOZ84309.1]
CBM13+AA5 (1): DXT74_11430 [QOZ83629.1]
CBM50 (3): DXT74_21355 [QOZ85415.1]; DXT74_00985 [QOZ81758.1]; DXT74_09560 [QOZ83292.1]

The entry described above is Chromobacterium sp. Rain0013.